L-proline biosynthesis in Pandoraea terrigena

Class: Amino-acid biosynthesis. Proteins placed by automatic annotation (unreviewed entries).

Sub-pathway: L-glutamate 5-semialdehyde from L-glutamate
Step 1 of 2: glutamate 5-kinase (EC 2.7.2.11). Genes: proB (PTE31013_01481, A0A5E4TJH8)
  L-glutamate + ATP = L-glutamyl 5-phosphate + ADP [RHEA:14877]
Step 2 of 2: glutamate-5-semialdehyde dehydrogenase (EC 1.2.1.41). Genes: proA (PTE31013_01430, A0A5E4TKE8)
  L-glutamate 5-semialdehyde + phosphate + NADP(+) = L-glutamyl 5-phosphate + NADPH + H(+) [RHEA:19541]

Sub-pathway: L-proline from L-glutamate 5-semialdehyde
Step 1 of 1: pyrroline-5-carboxylate reductase (EC 1.5.1.2). Genes: proC (PTE31013_01162, A0A5E4T6M2)
  L-proline + NADP(+) = (S)-1-pyrroline-5-carboxylate + NADPH + 2 H(+) [RHEA:14109]
  L-proline + NAD(+) = (S)-1-pyrroline-5-carboxylate + NADH + 2 H(+) [RHEA:14105]

Not placed at a step:
Other members. Genes: rocD2 (PTE31013_00952, A0A5E4SQJ8)
